Molybdopterin biosynthesis in Desulfofustis glycolicus DSM 9705

Class: Cofactor biosynthesis. Proteins placed by automatic annotation (unreviewed entries).

Member: molybdopterin synthase (EC 2.8.1.12). Genes: SAMN02745124_01591 (A0A1M5V925)
  2 [molybdopterin-synthase sulfur-carrier protein]-C-terminal-Gly-aminoethanethioate + cyclic pyranopterin phosphate + H2O = molybdopterin + 2 [molybdopterin-synthase sulfur-carrier protein]-C-terminal Gly-Gly + 2 H(+) [RHEA:26333]
Member: molybdopterin adenylyltransferase (EC 2.7.7.75). Genes: SAMN02745124_01011 (A0A1M5U5J4)
  molybdopterin + ATP + H(+) = adenylyl-molybdopterin + diphosphate [RHEA:31331]
Member: molybdopterin molybdotransferase (EC 2.10.1.1). Genes: SAMN02745124_01438 (A0A1M5V090), SAMN02745124_01455 (A0A1M5V0U4), SAMN02745124_03589 (A0A1M5Y2U0), SAMN02745124_03588 (A0A1M5Y384), SAMN02745124_03812 (A0A1M5YB29), SAMN02745124_04038 (A0A1M5YHM3)
  adenylyl-molybdopterin + molybdate = Mo-molybdopterin + AMP + H(+) [RHEA:35047]
Member: GTP 3',8-cyclase (EC 4.1.99.22). Genes: SAMN02745124_01454 (A0A1M5V1E7)
  GTP + AH2 + S-adenosyl-L-methionine = (8S)-3',8-cyclo-7,8-dihydroguanosine 5'-triphosphate + 5'-deoxyadenosine + L-methionine + A + H(+) [RHEA:49576]
Member: cyclic pyranopterin monophosphate synthase (EC 4.6.1.17). Genes: moaC (SAMN02745124_02858, A0A1M5X8L2)
  (8S)-3',8-cyclo-7,8-dihydroguanosine 5'-triphosphate = cyclic pyranopterin phosphate + diphosphate [RHEA:49580]
